Anaplerotic Reactions in Bradyrhizobium erythrophlei GAS138
Subsystem of EMBL GEMs Bradyrhizobium erythrophlei GAS138, a genome-scale metabolic model of Bradyrhizobium erythrophlei GAS138. It holds 8 reactions and 9 genes.
The model file names no subsystems; reactions are grouped by the subsystem or pathway that their identifiers have in BiGG, VMH, KEGG or MetaCyc, so a group may be only a fragment of its pathway.

reaction | equation | compartment | EC | gene rule | PMID
ICL: Isocitrate lyase | Isocitrate -> Glyoxylate + Succinate | cytosol | 4.1.3.1 | WP_079600620.1 | -
MALS: Malate synthase | Acetyl-CoA + Glyoxylate + H2O -> CoA + H+ + L-Malate | cytosol | 2.3.3.9 | WP_079605594.1 | -
ME1: Malic enzyme (NAD) | L-Malate + NAD+ -> CO2 + NADH + Pyruvate | cytosol | 1.1.1.39 | WP_079604797.1 | -
ME2: Malic enzyme (NADP) | L-Malate + NADP+ -> CO2 + NADPH + Pyruvate | cytosol | 1.1.1.40 | WP_079607314.1 | -
PPA: Inorganic diphosphatase | H2O + Diphosphate -> H+ + 2 Phosphate | cytosol | 3.6.1.1 | WP_079602171.1 or WP_079603323.1 or WP_079607902.1 | -
PPA2: Inorganic triphosphatase | H2O + Inorganic triphosphate -> H+ + Phosphate + Diphosphate | cytosol | 3.6.1.25 | WP_079602171.1 or WP_079603323.1 | -
PPC: Phosphoenolpyruvate carboxylase | CO2 + H2O + Phosphoenolpyruvate -> H+ + Oxaloacetate + Phosphate | cytosol | 4.1.1.31 | WP_079601484.1 | -
PPCK: Phosphoenolpyruvate carboxykinase | ATP + Oxaloacetate -> ADP + CO2 + Phosphoenolpyruvate | cytosol | 4.1.1.49 | WP_079607805.1 | -

Genes: WP_079600620.1, WP_079605594.1, WP_079604797.1, WP_079607314.1, WP_079602171.1, WP_079603323.1, WP_079607902.1, WP_079601484.1, WP_079607805.1